Carbohydrate-active enzymes of one genome, by CAZy family (locus or protein name [GenBank protein]).
Glycoside Hydrolases (GH) in 70 proteins; GlycosylTransferases (GT) in 45 proteins; Polysaccharide Lyases (PL) in 1 proteins; Carbohydrate Esterases (CE) in 5 proteins; Carbohydrate-Binding Modules (CBM) in 14 proteins

GH1
  DWR33_21850 [QCS88287.1]
  DWR33_23570 [QCS88579.1]
  DWR33_07725 [QCS85813.1]
  DWR33_24975 (AscB) [QCS88817.1]
  DWR33_20550 [QCS88055.1]
  DWR33_21940 [QCS88304.1]
  DWR33_02120 [QCS84815.1]
GH2
  DWR33_27715 [QCS89516.1]
  DWR33_05165 [QCS85347.1]
  DWR33_03950 [QCS85140.1]
GH3
  DWR33_25015 (BglX) [QCS88823.1]
  DWR33_06210 (NagZ) [QCS85539.1]
GH4
  DWR33_16655 [QCS87369.1]
  DWR33_13795 [QCS86877.1]
  DWR33_14565 [QCS87011.1]
  DWR33_17025 [QCS87431.1]
  DWR33_05230 [QCS85359.1]
  DWR33_03520 [QCS85064.1]
  DWR33_05580 [QCS85424.1]
GH5+CBM35
  DWR33_21845 [QCS88286.1]
GH8
  DWR33_17855 (BcsZ) [QCS87569.1]
  DWR33_17815 [QCS87562.1]
GH13
  DWR33_13785 (TreC) [QCS86875.1]
  DWR33_26335 (AmyA) [QCS89044.1]
  DWR33_02780 [QCS84933.1]
GH18
  DWR33_05745 [QCS85453.1]
GH19
  DWR33_23505 [QCS88566.1]
  DWR33_01850 (fragment) [QCS84774.1]
GH23
  DWR33_14875 [QCS87070.1]
  DWR33_20290 (MltC) [QCS89334.1]
  DWR33_22840 (MltF) [QCS88451.1]
  DWR33_00290 (EmtA) [QCS84510.1]
GH23+CBM50+CBM50
  DWR33_11570 (MltD) [QCS86492.1]
GH24
  DWR33_09995 [QCS89241.1]
  DWR33_26520 [QCS89077.1]
  DWR33_08155 [QCS85895.1]
GH31
  DWR33_17015 (YicI) [QCS87429.1]
  DWR33_07700 [QCS85808.1]
GH32
  DWR33_09650 [QCS86150.1]
GH33
  DWR33_03835 [QCS85120.1]
GH36
  DWR33_16075 [QCS87266.1]
GH37
  DWR33_17920 (TreF) [QCS87581.1]
  DWR33_00300 [QCS84511.1]
GH39
  DWR33_25300 [QCS88870.1]
GH42
  DWR33_14020 [QCS86918.1]
  DWR33_10460 [QCS86291.1]
GH43
  DWR33_12145 [QCS86594.1]
GH43+CBM91
  DWR33_20195 [QCS87989.1]
  DWR33_13410 [QCS86816.1]
GH53
  DWR33_10465 [QCS86292.1]
GH77
  DWR33_18335 (MalQ) [QCS87661.1]
GH78
  DWR33_02510 [QCS84887.1]
GH102
  DWR33_21345 (MltA) [QCS88198.1]
GH103
  DWR33_22025 (MltB) [QCS88320.1]
GH105
  DWR33_26720 [QCS89110.1]
GH108
  DWR33_26100 [QCS89003.1]
GH186
  DWR33_06430 (MdoG) [QCS89212.1]
  DWR33_02210 [QCS84833.1]
GHnc
  DWR33_17570 [QCS87519.1]
  DWR33_25850 [QCS88963.1]
  DWR33_30480 [QCS89965.1]
  DWR33_30065 (fragment) [QCS89945.1]
  DWR33_27440 [QCS89473.1]
  DWR33_05010 (fragment) [QCS85323.1]
GT2
  DWR33_14515 (PgaC) [QCS87001.1]
  DWR33_25395 [QCS88887.1]
  DWR33_17845 (BcsA) [QCS89315.1]
  DWR33_17795 (BcsA) [QCS87558.1]
  DWR33_17440 [QCS87500.1]
  DWR33_18035 (ArnC) [QCS87602.1]
  DWR33_17375 [QCS87488.1]
  DWR33_25385 [QCS88885.1]
  DWR33_17365 [QCS87486.1]
  DWR33_05135 [QCS85342.1]
  DWR33_06425 (MdoH) [QCS85576.1]
GT4
  DWR33_25305 [QCS89375.1]
  DWR33_17380 [QCS87489.1]
  DWR33_25325 [QCS88874.1]
  DWR33_25390 [QCS88886.1]
  DWR33_17385 [QCS87490.1]
  DWR33_25320 [QCS88873.1]
GT4+GT2
  DWR33_13430 [QCS86819.1]
GT5
  DWR33_18295 (GlgA) [QCS87653.1]
GT9
  DWR33_17415 (RfaC) [QCS87495.1]
  DWR33_17420 (RfaF) [QCS87496.1]
  DWR33_17390 (RfaQ) [QCS87491.1]
  DWR33_17400 (fragment) [QCS87493.1]
  DWR33_05860 [QCS85475.1]
GT19
  DWR33_11725 (LpxB) [QCS86515.1]
GT20
  DWR33_26705 (OtsA) [QCS89107.1]
GT26
  DWR33_15600 (RffM) [QCS87185.1]
GT28
  DWR33_12245 (MurG) [QCS86614.1]
GT30
  DWR33_17370 [QCS87487.1]
GT35
  DWR33_18300 [QCS87654.1]
  DWR33_18330 (MalP) [QCS87660.1]
  DWR33_06775 [QCS85640.1]
GT51
  DWR33_19165 (MtgA) [QCS87812.1]
  DWR33_23010 (PbpC) [QCS88484.1]
  DWR33_18430 (MrcA) [QCS87676.1]
  DWR33_11885 (MrcB) [QCS86546.1]
GT73
  DWR33_17410 [QCS87494.1]
GT83
  DWR33_18050 (ArnT) [QCS87605.1]
GT111+GT8
  DWR33_25375 [QCS88883.1]
GT119
  DWR33_12250 (FtsW) [QCS86615.1]
  DWR33_08835 (MrdB) [QCS86002.1]
GT120
  DWR33_15605 (WzyE) [QCS87186.1]
GT121
  DWR33_17405 [QCS89310.1]
PL22
  DWR33_20905 [QCS88119.1]
CE4
  DWR33_03065 (PuuE) [QCS84981.1]
CE4+GH153
  DWR33_14510 (PgaB) [QCS87000.1]
CE8
  DWR33_08035 [QCS85873.1]
CE9
  DWR33_08665 (NagA) [QCS85979.1]
CE11
  DWR33_12215 (LpxC) [QCS86608.1]
CBM34+GH13
  DWR33_10910 (MalZ) [QCS86375.1]
CBM41+CBM48+GH13
  DWR33_11900 (PulA) [QCS86549.1]
CBM48+GH13
  DWR33_18285 (GlgX) [QCS87651.1]
  DWR33_18280 (GlgB) [QCS87650.1]
CBM50
  DWR33_21665 (NlpD) [QCS88252.1]
  DWR33_26810 (MepM) [QCS89128.1]
  DWR33_20640 [QCS88071.1]
  DWR33_03330 (LysM) [QCS85029.1]
CBM50+GH23
  DWR33_00500 [QCS84544.1]

Name of this entry: Klebsiella pneumoniae KpvST101_OXA-48.